ATP synthase subunit alpha, mitochondrial (ATP5F1A, UniProt Q1JQC4)

Organism: Bos taurus

Function:
Mitochondrial membrane ATP synthase (F(1)F(0) ATP synthase or Complex V) produces ATP from ADP in the presence of a proton gradient across the membrane which is generated by electron transport complexes of the respiratory chain. F-type ATPases consist of two structural domains, F(1) - containing the extramembraneous catalytic core, and F(0) - containing the membrane proton channel, linked together by a central stalk and a peripheral stalk. During catalysis, ATP synthesis in the catalytic domain of F(1) is coupled via a rotary mechanism of the central stalk subunits to proton translocation. Subunits alpha and beta form the catalytic core in F(1). Rotation of the central stalk against the surrounding alpha(3)beta(3) subunits leads to hydrolysis of ATP in three separate catalytic sites on the beta subunits. Subunit alpha does not bear the catalytic high-affinity ATP-binding sites.